Thiamine diphosphate biosynthesis in Paracoccus aurantiacus

Class: Cofactor biosynthesis. Proteins placed by automatic annotation (unreviewed entries).

Sub-pathway: thiamine phosphate from 4-amino-2-methyl-5-diphosphomethylpyrimidine and 4-methyl-5-(2-phosphoethyl)-thiazole
Step 1 of 1: thiamine phosphate synthase (EC 2.5.1.3). Genes: FQV27_13600 (A0A5C6S104)
  2-(2-carboxy-4-methylthiazol-5-yl)ethyl phosphate + 4-amino-2-methyl-5-(diphosphooxymethyl)pyrimidine + 2 H(+) = thiamine phosphate + CO2 + diphosphate [RHEA:47848]
  2-[(2R,5Z)-2-carboxy-4-methylthiazol-5(2H)-ylidene]ethyl phosphate + 4-amino-2-methyl-5-(diphosphooxymethyl)pyrimidine + 2 H(+) = thiamine phosphate + CO2 + diphosphate [RHEA:47844]
  4-methyl-5-(2-phosphooxyethyl)-thiazole + 4-amino-2-methyl-5-(diphosphooxymethyl)pyrimidine + H(+) = thiamine phosphate + diphosphate [RHEA:22328]

Not placed at a step:
Member: phosphomethylpyrimidine synthase (EC 4.1.99.17). Genes: thiC (FQV27_13620, A0A5C6S1X2)
  5-amino-1-(5-phospho-beta-D-ribosyl)imidazole + S-adenosyl-L-methionine = 4-amino-2-methyl-5-(phosphooxymethyl)pyrimidine + CO + 5'-deoxyadenosine + formate + L-methionine + 3 H(+) [RHEA:24840]
Member: thiazole synthase (EC 2.8.1.10). Genes: thiG (FQV27_13605, A0A5C6S3S6)
  [ThiS sulfur-carrier protein]-C-terminal-Gly-aminoethanethioate + 2-iminoacetate + 1-deoxy-D-xylulose 5-phosphate = [ThiS sulfur-carrier protein]-C-terminal Gly-Gly + 2-[(2R,5Z)-2-carboxy-4-methylthiazol-5(2H)-ylidene]ethyl phosphate + 2 H2O + H(+) [RHEA:26297]
Other members. Genes: FQV27_13590 (A0A5C6S2Q1)
